Organism: Mus musculus (translated from human by orthology)

Regulation collected from pathway and interaction resources:
- Ktn1 activates [this gene product] [HPRD, SIGNOR; PMID 10913441, 15316074]
- Disc1 (Disrupted in schizophrenia 1 homolog) activates [this gene product] [SIGNOR; PMID 17202468]
- Binding partners, no direction known: Apc [SPIKE; PMID 20936779]; Fyco1 [HINT, IntAct, SPIKE; PMID 20562859, 25855459]; [this gene product] [DIP, HINT, IntAct; PMID 17013387, 18004302, 28195215]; Klc3 [HINT, HPRD; PMID 26496610, 33961781, 35271311, 10491391]; Ndrg1 [HPRD, SPIKE; PMID 17220478, 17145710]; Snap23 [HPRD, Lit-BM-17; PMID 12475239]; Snap25 [HPRD, Lit-BM-17; PMID 12475239]; Ywhab [DOMINO, HINT, HPRD, IntAct, SPIKE; PMID 15324660, 17353931, 33961781, 35271311, 17145710]; Ywhag [DOMINO, HINT, HPRD, IntAct, SPIKE; PMID 15324660, 17353931, 33961781, 35271311, 36931259, 17145710]; Ywhah [HINT, Lit-BM-17; PMID 11969417, 33961781, 35271311, 36931259, 17979178]; Ywhaq [HINT, HPRD, IntAct, SPIKE; PMID 15324660, 17353931, 33961781, 35271311, 17145710]; Ywhaz [DOMINO, HINT, HPRD, IntAct, SPIKE; PMID 15324660, 15161933, 17353931, 33961781, 35271311, 17145710]

Target: Kif5b
Identifier: Q61768
Protein name: Kinesin-1 heavy chain